Cutin, suberine and wax biosynthesis - Actinidia eriantha (wild kiwifruit)
KEGG pathway aew00073
Organism: Actinidia eriantha (wild kiwifruit) (Eukaryotes > Plants > Eudicots > Actinidiaceae)
Genes are placed on KEGG's reference pathway by orthology. The organism may not use every step.
Class: Metabolism > Lipid metabolism

Reactions:
- Long-chain aldehyde => Alkane. Long-chain aldehyde <=> Alkane + CO (R09466, EC 4.1.99.5). Catalysed by aldehyde decarbonylase: 130783389, 130783390.
- Hexadecanoic acid => 16-Hydroxypalmitate. Hexadecanoic acid + [Reduced NADPH---hemoprotein reductase] + Oxygen <=> 16-Hydroxypalmitate + [Oxidized NADPH---hemoprotein reductase] + H2O (R09451, EC 1.14.14.80, 1.14.-.-). Catalysed by fatty acid omega-hydroxylase: 130765251, 130780753, CYP86A8 (130780837), 130793245; long-chain fatty acid omega-monooxygenase: CYP704B1 (130778578).
- Feruloyl-CoA + 16-Hydroxypalmitate => 16-Feruloyloxypalmitate. Feruloyl-CoA + 16-Hydroxypalmitate <=> CoA + 16-Feruloyloxypalmitate (R09106, EC 2.3.1.188). Catalysed by omega-hydroxypalmitate O-feruloyl transferase: 130750254, 130751769, 130767319, 130771006, BAT1 (130774212), 130784435.
- 16-Hydroxypalmitate <=> 16-Oxopalmitate (R09448, EC 1.1.-.-). Catalysed by fatty acid omega-hydroxy dehydrogenase: 130787704.
- 16-Hydroxypalmitate => 10,16-Dihydroxyhexadecanoic acid. 16-Hydroxypalmitate + NADPH + Oxygen + H+ <=> 10,16-Dihydroxyhexadecanoic acid + NADP+ + H2O (R09460, EC 1.14.-.-). Catalysed by cytochrome P450 family 77 subfamily A: CYP77B1 (130753143), 130760057.
- (9Z)-Octadecenoic acid => 18-Hydroxyoleate. (9Z)-Octadecenoic acid + [Reduced NADPH---hemoprotein reductase] + Oxygen <=> 18-Hydroxyoleate + [Oxidized NADPH---hemoprotein reductase] + H2O (R09452, EC 1.14.14.80). Catalysed by long-chain fatty acid omega-monooxygenase: 130770277, 130795211; long-chain fatty acid omega-monooxygenase: CYP704B1.
- 18-Hydroxyoleate <=> 18-Oxooleate (R09455, EC 1.1.-.-). Catalysed by fatty acid omega-hydroxy dehydrogenase: 130787704.
- 18-Hydroxyoleate => 9,10-Epoxy-18-hydroxystearate. 18-Hydroxyoleate + Lipid hydroperoxide <=> 9,10-Epoxy-18-hydroxystearate + Alcohol (R09463, EC 1.11.2.3). Catalysed by peroxygenase: 130753440, 130760042, 130765535, 130768484, 130772806, 130782538.
- Docosanoic acid => 22-Hydroxydocosanoate. Docosanoic acid + NADPH + Oxygen + H+ <=> 22-Hydroxydocosanoate + NADP+ + H2O (R09454, EC 1.14.-.-). Catalysed by fatty acid omega-hydroxylase: 130766230.
- 22-Hydroxydocosanoate <=> 22-Oxodocosanoate (R09456, EC 1.1.-.-). Catalysed by fatty acid omega-hydroxy dehydrogenase: 130787704.
- (9Z)-Octadecenoic acid => 9,10-Epoxystearate. (9Z)-Octadecenoic acid + Lipid hydroperoxide <=> 9,10-Epoxystearate + Alcohol (R09462, EC 1.11.2.3). Catalysed by peroxygenase: 130753440, 130760042, 130765535, 130768484, 130772806, 130782538.
- 9,10-Epoxystearate => 9,10-Epoxy-18-hydroxystearate. 9,10-Epoxystearate + NADPH + Oxygen + H+ <=> 9,10-Epoxy-18-hydroxystearate + NADP+ + H2O (R09453, EC 1.14.-.-). Catalysed by fatty acid omega-hydroxylase: 130790911, 130791065.
- Long-chain acyl-CoA <=> Wax ester (R09474, EC 2.3.1.20). Catalysed by diacylglycerol/phytol O-acyltransferase: 130776839, 130776840, PES1 (130786638).
- Long-chain acyl-CoA => Long-chain alcohol. Long-chain acyl-CoA + 2 NADPH + 2 H+ <=> Long-chain alcohol + 2 NADP+ + CoA (R10104, EC 1.2.1.84). Catalysed by alcohol-forming fatty acyl-CoA reductase: 130754234, 130760979, 130767198, 130769654, 130779336, MS2 (130781256), 130785098.
